Isopentenyl diphosphate biosynthesis via mevalonate pathway in Enterococcus gallinarum

Class: Isoprenoid biosynthesis. Proteins placed by automatic annotation (unreviewed entries).

Other members. Genes: NCTC12360_02658 (A0A2K3QWZ2), NCTC12360_02660 (A0A376H5Q0)
